Oxidative phosphorylation in Corvus moneduloides

Class: Energy metabolism. Proteins placed by automatic annotation (unreviewed entries).

Other members. Genes: LOC116450025 (A0A851W6F7), LOC116452997 (A0A851X1R7), ENSCMUG00000002771.2 (A0A8C3DAJ1), LOC116450523 (A0A8C3DL90), ENSCMUG00000006116.2 (A0A8C3DT45)
